Protein modification > glycosylation > N-linked glycosylation > DPMS dolichol-phosphate-mannose synthase complex > membrane-anchor component DPMS2
Oryza brachyantha, MapMan bin assignment (PLAZA 5.0)

Identifier: 18.1.1.2.2
Parent bin: Protein modification > glycosylation > N-linked glycosylation > DPMS dolichol-phosphate-mannose synthase complex

Genes assigned to this bin (1):
- OB0041G10070
